# External stimuli response > light > UV-A/blue light > phototropin-mediated photoperception > phototropin photoreceptor

Organism: Avicennia marina
Source: MapMan bin assignment (PLAZA 5.0)

Genes assigned to this bin (2):
- MSTRG.12623
- MSTRG.28029

Identifier: 26.1.2.2.1
Parent bin: External stimuli response > light > UV-A/blue light > phototropin-mediated photoperception
